Organism: Galemys pyrenaicus. Proteins placed by automatic annotation (unreviewed entries).

Sub-pathway: L-homocysteine from S-adenosyl-L-homocysteine
Step 1 of 1: adenosylhomocysteinase (EC 3.13.2.1). Genes: J0S82_011317 (A0A8J6AAY0), J0S82_015767 (A0A8J6AE26), J0S82_020516 (A0A8J6AIH9)
  S-adenosyl-L-homocysteine + H2O = L-homocysteine + adenosine [RHEA:21708]

Pathway: L-homocysteine biosynthesis (amino-acid biosynthesis) in Galemys pyrenaicus.
